Prostaglandin biosynthesis in Atlantisia rogersi

Class: Lipid metabolism. Proteins placed by automatic annotation (unreviewed entries).

Member: prostaglandin-E synthase (EC 5.3.99.3). Genes: Ptges2 (ATLROG_R01839, A0A7L3WUR9)
  prostaglandin H2 = prostaglandin E2 [RHEA:12893]
  prostaglandin H2 = (12S)-hydroxy-(5Z,8E,10E)-heptadecatrienoate + malonaldehyde [RHEA:48644]
Member. Genes: Ptgs1 (ATLROG_R07287, A0A7L3WYE0)
  (9Z,12Z)-octadecadienoate + AH2 + O2 = (13S)-hydroxy-(9Z,11E)-octadecadienoate + A + H2O [RHEA:75451]
  (9Z,12Z)-octadecadienoate + AH2 + O2 = (13R)-hydroxy-(9Z,11E)-octadecadienoate + A + H2O [RHEA:75455]
  (9Z,12Z)-octadecadienoate + AH2 + O2 = (9S)-hydroxy-(10E,12Z)-octadecadienoate + A + H2O [RHEA:75459]
  (9Z,12Z)-octadecadienoate + AH2 + O2 = (9R)-hydroxy-(10E,12Z)-octadecadienoate + A + H2O [RHEA:75447]
